Fatty acid beta-oxidation in Trinickia dinghuensis

Class: Lipid metabolism. Proteins placed by automatic annotation (unreviewed entries).

Member: long-chain-acyl-CoA dehydrogenase (EC 1.3.8.8); medium-chain acyl-CoA dehydrogenase (EC 1.3.8.7). Genes: DWV00_19190 (A0A3D8JXK0)
  a long-chain 2,3-saturated fatty acyl-CoA + oxidized [electron-transfer flavoprotein] + H(+) = a long-chain (2E)-enoyl-CoA + reduced [electron-transfer flavoprotein] [RHEA:17721]
  a medium-chain 2,3-saturated fatty acyl-CoA + oxidized [electron-transfer flavoprotein] + H(+) = a medium-chain (2E)-enoyl-CoA + reduced [electron-transfer flavoprotein] [RHEA:14477]
Member: 3-hydroxyacyl-CoA dehydrogenase (EC 1.1.1.35). Genes: DWV00_20540 (A0A3D8JW01), DWV00_05280 (A0A3D8K2Z4)
  a (3S)-3-hydroxyacyl-CoA + NAD(+) = a 3-oxoacyl-CoA + NADH + H(+) [RHEA:22432]
Other members. Genes: DWV00_11105 (A0A3D8K1U1)
